# Pyrimidine metabolism - Brevundimonas subvibrioides
KEGG pathway bsb00240
Organism: Brevundimonas subvibrioides (Prokaryotes > Bacteria > Alphaproteobacteria > Brevundimonas)
Genes are placed on KEGG's reference pathway by orthology. The organism may not use every step.
Class: Metabolism > Nucleotide metabolism

[Pyrimidine deoxyribonucleotide biosynthesis, UDP => dTTP (module M00938, complete in this genome)]
1) UDP => dUDP. dUDP + Thioredoxin disulfide + H2O <=> Thioredoxin + UDP (R02018, EC 1.17.4.1). Catalysed by ribonucleoside-diphosphate reductase alpha chain: Bresu_2207, Bresu_0182; ribonucleoside-diphosphate reductase beta chain: Bresu_0121.
2) dUDP <=> dUTP. ATP + dUDP <=> ADP + dUTP (R02331, EC 2.7.4.6). Catalysed by nucleoside-diphosphate kinase: Bresu_2221.
3) dUTP => dUMP. dUTP + H2O <=> dUMP + Diphosphate (R02100, EC 3.6.1.23). Catalysed by dUTP diphosphatase: Bresu_0226.
4) dUMP => dTMP. dUMP + 5,10-Methylenetetrahydrofolate <=> Dihydrofolate + dTMP (R02101, EC 2.1.1.45). Catalysed by thymidylate synthase: Bresu_2476.
5) dTMP => dTDP. ATP + dTMP <=> ADP + dTDP (R02094, EC 2.7.4.9). Catalysed by dTMP kinase: Bresu_1994.
6) dTDP <=> dTTP. ATP + dTDP <=> ADP + dTTP (R02093, EC 2.7.4.6). Catalysed by nucleoside-diphosphate kinase: Bresu_2221.

[Pyrimidine ribonucleotide biosynthesis, UMP => UDP/UTP,CDP/CTP (module M00052, complete in this genome)]
1) UMP <=> UDP. ATP + UMP <=> ADP + UDP (R00158, EC 2.7.4.22). Catalysed by uridylate kinase: Bresu_2497.
2) UDP <=> UTP. ATP + UDP <=> ADP + UTP (R00156, EC 2.7.4.6). Catalysed by nucleoside-diphosphate kinase: Bresu_2221.
3) UTP => CTP. ATP + UTP + Ammonia <=> ADP + Orthophosphate + CTP (R00571, EC 6.3.4.2). Catalysed by CTP synthase: Bresu_2135. Alternatively: ATP + UTP + L-Glutamine + H2O <=> ADP + Orthophosphate + CTP + L-Glutamate (R00573, EC 6.3.4.2). Catalysed by CTP synthase: Bresu_2135.
4) CTP <=> CDP. ATP + CDP <=> ADP + CTP (R00570, EC 2.7.4.6). Catalysed by nucleoside-diphosphate kinase: Bresu_2221.

[Deoxyribonucleotide biosynthesis, ADP/GDP/CDP/UDP => dATP/dGTP/dCTP/dUTP (module M00053, complete in this genome)]
1) ADP => dADP. dADP + Thioredoxin disulfide + H2O <=> Thioredoxin + ADP (R02017, EC 1.17.4.1). Catalysed by ribonucleoside-diphosphate reductase alpha chain: Bresu_2207, Bresu_0182; ribonucleoside-diphosphate reductase beta chain: Bresu_0121.
2) dADP => dATP. ATP + dADP <=> ADP + dATP (R01137, EC 2.7.4.6). Catalysed by nucleoside-diphosphate kinase: Bresu_2221.
3) New starting compound: GDP => dGDP. dGDP + Thioredoxin disulfide + H2O <=> GDP + Thioredoxin (R02019, EC 1.17.4.1). Catalysed by ribonucleoside-diphosphate reductase alpha chain: Bresu_2207, Bresu_0182; ribonucleoside-diphosphate reductase beta chain: Bresu_0121.
4) dGDP => dGTP. ATP + dGDP <=> ADP + dGTP (R01857, EC 2.7.4.6). Catalysed by nucleoside-diphosphate kinase: Bresu_2221.
5) New starting compound: CDP => dCDP. dCDP + Thioredoxin disulfide + H2O <=> Thioredoxin + CDP (R02024, EC 1.17.4.1). Catalysed by ribonucleoside-diphosphate reductase alpha chain: Bresu_2207, Bresu_0182; ribonucleoside-diphosphate reductase beta chain: Bresu_0121.
6) dCDP <=> dCTP. ATP + dCDP <=> ADP + dCTP (R02326, EC 2.7.4.6). Catalysed by nucleoside-diphosphate kinase: Bresu_2221.
7) New starting compound: UDP => dUDP. Reaction R02018 (Bresu_2207, Bresu_0182, Bresu_0121), as in step 1 of module M00938.
8) dUDP <=> dUTP. Reaction R02331 (Bresu_2221), as in step 2 of module M00938.

[De novo pyrimidine biosynthesis, glutamine (+ PRPP) => UMP (module M00051, partly present)]
1) L-Glutamine => Carbamoyl phosphate. 2 ATP + L-Glutamine + HCO3- + H2O <=> 2 ADP + Orthophosphate + L-Glutamate + Carbamoyl phosphate (R00575, EC 6.3.5.5). Catalysed by carbamoyl-phosphate synthase large subunit: Bresu_0997; carbamoyl-phosphate synthase small subunit: Bresu_1004.
2) Carbamoyl phosphate => N-Carbamoyl-L-aspartate. Carbamoyl phosphate + L-Aspartate <=> Orthophosphate + N-Carbamoyl-L-aspartate (R01397, EC 2.1.3.2). Catalysed by aspartate carbamoyltransferase catalytic subunit: Bresu_1834.
3) N-Carbamoyl-L-aspartate <=> (S)-Dihydroorotate. (S)-Dihydroorotate + H2O <=> N-Carbamoyl-L-aspartate (R01993, EC 3.5.2.3). Catalysed by dihydroorotase: Bresu_1833, Bresu_3027.
4) (S)-Dihydroorotate <=> Orotate. (S)-Dihydroorotate + Quinone <=> Orotate + Hydroquinone (R01868, EC 1.3.5.2). Catalysed by dihydroorotate dehydrogenase: Bresu_0815.
5) Orotate + 5-Phospho-alpha-D-ribose 1-diphosphate <=> Orotidine 5'-phosphate. Orotidine 5'-phosphate + Diphosphate <=> Orotate + 5-Phospho-alpha-D-ribose 1-diphosphate (R01870, EC 2.4.2.10). Catalysed by orotate phosphoribosyltransferase: Bresu_1964.
6) Orotidine 5'-phosphate => UMP. Orotidine 5'-phosphate <=> UMP + CO2 (R00965, EC 4.1.1.23). Catalysed by orotidine-5'-phosphate decarboxylase: Bresu_0509.

[Further reactions]
* UMP => Uridine. UMP + H2O <=> Uridine + Orthophosphate (R00963, EC 3.1.3.5). Catalysed by 5'/3'-nucleotidase: Bresu_2624.
* Uridine => UMP. ATP + Uridine <=> ADP + UMP (R00964, EC 2.7.1.48). Catalysed by uridine kinase: Bresu_2332.
* Uridine => UMP. UTP + Uridine <=> UDP + UMP (R00967). Catalysed by uridine kinase: Bresu_2332.
* Uridine => UMP. GTP + Uridine <=> GDP + UMP (R00968, EC 2.7.1.48). Catalysed by uridine kinase: Bresu_2332.
* Uridine => UMP. ITP + Uridine <=> IDP + UMP (R00970). Catalysed by uridine kinase: Bresu_2332.
* Uridine => UMP. dGTP + Uridine <=> dGDP + UMP (R01880). Catalysed by uridine kinase: Bresu_2332.
* Uridine => UMP. dTTP + Uridine <=> dTDP + UMP (R02097). Catalysed by uridine kinase: Bresu_2332.
* Uridine => UMP. dCTP + Uridine <=> dCDP + UMP (R02327). Catalysed by uridine kinase: Bresu_2332.
* Uridine => UMP. dUTP + Uridine <=> dUDP + UMP (R02332). Catalysed by uridine kinase: Bresu_2332.
* dUMP => dUDP. ATP + dUMP <=> ADP + dUDP (R02098, EC 2.7.4.9). Catalysed by dTMP kinase: Bresu_1994.
* dUMP => Deoxyuridine. dUMP + H2O <=> Deoxyuridine + Orthophosphate (R02102, EC 3.1.3.5, 3.1.3.89). Catalysed by 5'/3'-nucleotidase: Bresu_2624; 5'-nucleotidase: Bresu_2412.
* dTMP => Thymidine. dTMP + H2O <=> Thymidine + Orthophosphate (R01569, EC 3.1.3.5, 3.1.3.89). Catalysed by 5'/3'-nucleotidase: Bresu_2624; 5'-nucleotidase: Bresu_2412.
* dTTP => dTMP. dTTP + H2O <=> dTMP + Diphosphate (R11323, EC 3.6.1.9, 3.6.1.-). Catalysed by nucleoside triphosphate diphosphatase: Bresu_2370; nucleoside triphosphate pyrophosphatase: Bresu_1710, Bresu_0360.
* UTP => UMP. UTP + H2O <=> UMP + Diphosphate (R00662, EC 3.6.1.9, 3.6.1.-). Catalysed by nucleoside triphosphate diphosphatase: Bresu_2370; nucleoside triphosphate pyrophosphatase: Bresu_1710, Bresu_0360.
* CTP => CMP. CTP + H2O <=> CMP + Diphosphate (R00515, EC 3.6.1.9, 3.6.1.-). Catalysed by nucleoside triphosphate diphosphatase: Bresu_2370; nucleoside triphosphate pyrophosphatase: Bresu_1710, Bresu_0360.
* Cytidine => CMP. ATP + Cytidine <=> ADP + CMP (R00513, EC 2.7.1.48). Catalysed by uridine kinase: Bresu_2332.
* CMP => Cytidine. CMP + H2O <=> Cytidine + Orthophosphate (R00511, EC 3.1.3.5). Catalysed by 5'/3'-nucleotidase: Bresu_2624.
* Cytidine => CMP. UTP + Cytidine <=> UDP + CMP (R00516). Catalysed by uridine kinase: Bresu_2332.
* CMP <=> CDP. ATP + CMP <=> ADP + CDP (R00512, EC 2.7.4.25). Catalysed by CMP/dCMP kinase: Bresu_0786.
* dCMP => Deoxycytidine. dCMP + H2O <=> Deoxycytidine + Orthophosphate (R01664, EC 3.1.3.5, 3.1.3.89). Catalysed by 5'/3'-nucleotidase: Bresu_2624; 5'-nucleotidase: Bresu_2412.
* dCMP <=> dCDP. ATP + dCMP <=> ADP + dCDP (R01665, EC 2.7.4.25). Catalysed by CMP/dCMP kinase: Bresu_0786.
* 2'-Deoxy-5-hydroxymethylcytidine-5'-diphosphate => 2'-Deoxy-5-hydroxymethylcytidine-5'-triphosphate. 2'-Deoxy-5-hydroxymethylcytidine-5'-diphosphate + ATP <=> 2'-Deoxy-5-hydroxymethylcytidine-5'-triphosphate + ADP (R00139, EC 2.7.4.6). Catalysed by nucleoside-diphosphate kinase: Bresu_2221.
* dCTP => dUTP. dCTP + H2O <=> dUTP + Ammonia (R02325, EC 3.5.4.13). Catalysed by dCTP deaminase: Bresu_0626.
* Cytidine => CMP. GTP + Cytidine <=> GDP + CMP (R00517, EC 2.7.1.48). Catalysed by uridine kinase: Bresu_2332.
* Cytidine => CMP. dATP + Cytidine <=> dADP + CMP (R01548). Catalysed by uridine kinase: Bresu_2332.
* Cytidine => CMP. dGTP + Cytidine <=> dGDP + CMP (R02091). Catalysed by uridine kinase: Bresu_2332.
* Cytidine => CMP. dCTP + Cytidine <=> dCDP + CMP (R02371). Catalysed by uridine kinase: Bresu_2332.
* Cytidine => CMP. dUTP + Cytidine <=> dUDP + CMP (R02372). Catalysed by uridine kinase: Bresu_2332.
* 2',3'-Cyclic UMP => 3'-UMP. 2',3'-Cyclic UMP + H2O <=> 3'-UMP (R03538, EC 3.1.4.16). Catalysed by 2',3'-cyclic-nucleotide 2'-phosphodiesterase: Bresu_1296.
* 3'-UMP => Uridine. 3'-UMP + H2O <=> Uridine + Orthophosphate (R01877, EC 3.1.3.6). Catalysed by 5'/3'-nucleotidase: Bresu_2624.
* 2',3'-Cyclic CMP => 3'-CMP. 2',3'-Cyclic CMP + H2O <=> 3'-CMP (R03929, EC 3.1.4.16). Catalysed by 2',3'-cyclic-nucleotide 2'-phosphodiesterase: Bresu_1296.
* 3'-CMP => Cytidine. 3'-CMP + H2O <=> Cytidine + Orthophosphate (R02370, EC 3.1.3.6). Catalysed by 5'/3'-nucleotidase: Bresu_2624.

[Modules complete in this genome]
* Pyrimidine ribonucleotide biosynthesis, UMP => UDP/UTP,CDP/CTP (M00052)
* Deoxyribonucleotide biosynthesis, ADP/GDP/CDP/UDP => dATP/dGTP/dCTP/dUTP (M00053)
* Pyrimidine deoxyribonucleotide biosynthesis, UDP => dTTP (M00938)
